A KEGG organism pathway
Organism: Moschus berezovskii (Chinese forest musk deer) (Eukaryotes > Animals > Mammals > Artiodactyla)
Genes are placed on KEGG's reference pathway by orthology. The organism may not use every step.

## Interactions and regulation (reference wiring, genes placed by orthology)
- Key: -> activation, -| inhibition, => induced expression, =| repressed expression, --- binding, -+- dissociation, ..> indirect effect, -/- lost interaction, ... state change.
- 2-5A -> RNASEL
- RIGI -> MAVS
- MAVS -> CHUK/IKBKB/IKBKG (indirect effect)
- MAVS --- TRAF3
- TRAF3 -> the complex of TBK1 + IKBKE (indirect effect)
- the complex of TBK1 + IKBKE -> IRF3/IRF7 (phosphorylation)
- IRF3/IRF7 => 129557109 [IFNA] group (129557109 [IFNA], 129557111 [IFNA], 129557266 [IFNA], 129557270 [IFNA], 129557271 [IFNA], 129557272 [IFNA], 129557274 [IFNA], 129557279 [IFNA], 129557285 [IFNA], 129557286 [IFNA], 129557110 [IFNB], 129557288 [IFNB], 129557307 [IFNB], 129557308 [IFNB]); IFNG; TNF; CXCL10
- CHUK/IKBKB/IKBKG phosphorylates NFKBIA
- NFKB1/RELA -+- NFKBIA
- NFKB1/RELA => TNF; CXCL10
- EIF2AK2 -> IFIT1; EIF2S1
- EIF2AK2 -> CHUK/IKBKB/IKBKG (phosphorylation)
- IFIT1 -| EIF3E
- TLR3 -> TICAM1
- TICAM1 -> TRAF3; the complex of TRAF6 + RIPK1
- 129557109 [IFNA] group -> IFNAR2
- IFNAR2 --- JAK1/TYK2
- JAK1/TYK2 -> STAT1/STAT2 (phosphorylation)
- STAT1/STAT2 --- IRF9
- IRF9 => EIF2AK2; IFIT1; IRF7; MX2/MX1; RSAD2
- SOCS3 -| STAT1/STAT2
- EGF -> EGFR
- EGFR --- GRB2
- GRB2 --- SOS1/SOS2
- SOS1/SOS2 -> HRAS/KRAS/NRAS
- HRAS/KRAS/NRAS -> BRAF/RAF1/ARAF
- BRAF/RAF1/ARAF -> MAP2K1/MAP2K2
- MAP2K1/MAP2K2 -> MAPK1/MAPK3 (phosphorylation)
- PIK3R3 group (PIK3R3, PIK3R1, PIK3R2, PIK3CB, PIK3CD) -> Phosphatidylinositol-3,4,5-trisphosphate
- Phosphatidylinositol-3,4,5-trisphosphate -> AKT2/AKT1/AKT3 (phosphorylation)
- AKT2/AKT1/AKT3 -| GSK3B; BAD; CDKN1A (phosphorylation)
- GSK3B -| CTNNB1/129561134 [CTNNB1]
- PPP2R1A group (PPP2R1A, PPP2R1B, PPP2R2A, PPP2R2B, PPP2R2C, PPP2CB, PPP2CA, 129563803 [PPP2R1], 129563804 [PPP2R1], 129542474 [PPP2R2], 129539208 [PPP2C], 129564222 [PPP2C]) -| STAT1/STAT2 (indirect effect)
- PIAS1 -| STAT1/STAT2
- YWHAQ group (YWHAQ, YWHAZ, YWHAB, YWHAE, YWHAH, YWHAG, 129535078 [YWHAB_Q_Z], 129536624 [YWHAB_Q_Z], 129551009 [YWHAB_Q_Z], 129555231 [YWHAB_Q_Z]) -| BRAF/RAF1/ARAF
- TNF -> TNFRSF1A
- TNFRSF1A --- TRADD
- TRADD -> TRAF2; FADD
- TRAF2 -> CHUK/IKBKB/IKBKG (indirect effect)
- CHUK/IKBKB/IKBKG -> NFKBIA
- FADD -> CASP8
- CASP8 -> BID; CASP3
- BID -> BAX; BAK1
- BAK1 -> CYCS/129536239 [CYC]/129538389 [CYC]
- CYCS/129536239 [CYC]/129538389 [CYC] -> CASP9
- CASP9 -> CASP3
- BAX -> CYCS/129536239 [CYC]/129538389 [CYC]
- TP53 => CDKN1A
- CDKN1A -| CDK2 group (CDK2, CDK4, CDK6, 129551017 [CDK2], 129562125 [CDK2])
- CDK2 group -> RB1
- RB1 -+- E2F1 group (E2F1, E2F2, E2F3, 129559972 [transcription factor E2F3])
- PSME3/129541337 [PSME3] -> the complex of RXRA + NR1H3
- the complex of RXRA + NR1H3 => CCND1; CDK4; MYC
- the complex of RXRA + PPARA => CCND1; CDK4; MYC
- FASLG -> FAS
- FAS -> FADD
- CFLAR -| CASP8
- APAF1 --- CASP9

## Genes
- PIK3CB (129547146): phosphatidylinositol 4,5-bisphosphate 3-kinase catalytic subunit beta isoform isoform X1 [K00922; EC 2.7.1.153]
- PIK3CD (129551508): phosphatidylinositol 4,5-bisphosphate 3-kinase catalytic subunit delta isoform isoform X1 [K00922; EC 2.7.1.153]
- RNASEL (129551309): 2-5A-dependent ribonuclease [K01165]
- APAF1 (129535887): apoptotic protease-activating factor 1 isoform X1 [K02084]
- CDK4 (129536501): cyclin-dependent kinase 4 [K02089; EC 2.7.11.22]
- CDK6 (129552220): cyclin-dependent kinase 6 [K02091; EC 2.7.11.22]
- CTNNB1 (129548107): catenin beta-1 [K02105]
- 129561134: catenin beta 1 [K02105]
- BAD (129548816): bcl2-associated agonist of cell death [K02158]
- BAX (129546572): apoptosis regulator BAX isoform X1 [K02159]
- CASP3 (129549305): caspase-3 [K02187; EC 3.4.22.56]
- CDK2 (129536910): cyclin-dependent kinase 2 isoform X1 [K02206; EC 2.7.11.22]
- 129551017: cyclin-dependent kinase 2-like [K02206; EC 2.7.11.22]
- 129562125: cyclin-dependent kinase 2-like [K02206; EC 2.7.11.22]
- FADD (129548659): FAS-associated death domain protein [K02373]
- NFKB1 (129562101): nuclear factor NF-kappa-B p105 subunit isoform X1 [K02580]
- PIK3R3 (129540801): phosphatidylinositol 3-kinase regulatory subunit gamma isoform X1 [K02649]
- PIK3R1 (129553207): phosphatidylinositol 3-kinase regulatory subunit alpha [K02649]
- PIK3R2 (129559156): phosphatidylinositol 3-kinase regulatory subunit beta [K02649]
- HRAS (129548597): GTPase HRas isoform X1 [K02833]
- RIPK1 (129543713): receptor-interacting serine/threonine-protein kinase 1 [K02861; EC 2.7.11.1]
- GSK3B (129561928): glycogen synthase kinase-3 beta isoform X1 [K03083; EC 2.7.11.26]
- SOS1 (129539931): son of sevenless homolog 1 isoform X1 [K03099]
- SOS2 (129562678): son of sevenless homolog 2 [K03099]
- TNF (129543262): tumor necrosis factor isoform X1 [K03156]
- TNFRSF1A (129535684): tumor necrosis factor receptor superfamily member 1A [K03158]
- TRADD (129547027): tumor necrosis factor receptor type 1-associated DEATH domain protein [K03171]
- TRAF2 (129539173): TNF receptor-associated factor 2 isoform X1 [K03173; EC 2.3.2.27]
- TRAF3 (129550678): TNF receptor-associated factor 3 [K03174]
- TRAF6 (129554762): TNF receptor-associated factor 6 [K03175; EC 2.3.2.27]
- EIF2S1 (129562722): eukaryotic translation initiation factor 2 subunit 1 isoform X1 [K03237]
- EIF3E (129559885): eukaryotic translation initiation factor 3 subunit E isoform X1 [K03250]
- PPP2R1A (129546445): serine/threonine-protein phosphatase 2A 65 kDa regulatory subunit A alpha isoform [K03456]
- PPP2R1B (129554318): serine/threonine-protein phosphatase 2A 65 kDa regulatory subunit A beta isoform [K03456]
- 129563803: serine/threonine-protein phosphatase 2A 65 kDa regulatory subunit A alpha isoform-like [K03456]
- 129563804: serine/threonine-protein phosphatase 2A 65 kDa regulatory subunit A alpha isoform-like [K03456]
- 129542474: serine/threonine-protein phosphatase 2A 55 kDa regulatory subunit B alpha isoform-like [K04354]
- PPP2R2A (129556913): serine/threonine-protein phosphatase 2A 55 kDa regulatory subunit B alpha isoform isoform X1 [K04354]
- PPP2R2B (129559074): serine/threonine-protein phosphatase 2A 55 kDa regulatory subunit B beta isoform [K04354]
- PPP2R2C (129562057): protein phosphatase 2, regulatory subunit B, gamma [K04354]
- EGF (129561712): LOW QUALITY PROTEIN: pro-epidermal growth factor [K04357]
- EGFR (129548207): epidermal growth factor receptor isoform X1 [K04361; EC 2.7.10.1]
- GRB2 (129544725): growth factor receptor-bound protein 2 [K04364]
- BRAF (129552712): serine/threonine-protein kinase B-raf isoform X1 [K04365; EC 2.7.11.1]
- RAF1 (129547721): RAF proto-oncogene serine/threonine-protein kinase isoform X1 [K04366; EC 2.7.11.1]
- MAP2K1 (129562372): dual specificity mitogen-activated protein kinase kinase 1 isoform X1 [K04368; EC 2.7.12.2]
- MAP2K2 (129558523): dual specificity mitogen-activated protein kinase kinase 2 [K04369; EC 2.7.12.2]
- MAPK1 (129542485): mitogen-activated protein kinase 1 [K04371; EC 2.7.11.24]
- MAPK3 (129545501): mitogen-activated protein kinase 3 [K04371; EC 2.7.11.24]
- MYC (129560340): myc proto-oncogene protein [K04377]
- 129539208: serine/threonine-protein phosphatase 2A catalytic subunit beta isoform-like [K04382; EC 3.1.3.16]
- PPP2CB (129549379): serine/threonine-protein phosphatase 2A catalytic subunit beta isoform [K04382; EC 3.1.3.16]
- PPP2CA (129558414): serine/threonine-protein phosphatase 2A catalytic subunit alpha isoform [K04382; EC 3.1.3.16]
- 129564222: serine/threonine-protein phosphatase 2A catalytic subunit alpha isoform-like [K04382; EC 3.1.3.16]
- FASLG (129551094): tumor necrosis factor ligand superfamily member 6 [K04389]
- FAS (129555563): tumor necrosis factor receptor superfamily member 6 [K04390]
- CASP8 (129538041): caspase-8 [K04398; EC 3.4.22.61]
- CASP9 (129551377): caspase-9 [K04399; EC 3.4.22.62]
- TP53 (129543141): cellular tumor antigen p53 [K04451]
- AKT2 (129546814): RAC-beta serine/threonine-protein kinase [K04456; EC 2.7.11.1]
- AKT1 (129550706): RAC-alpha serine/threonine-protein kinase [K04456; EC 2.7.11.1]
- AKT3 (129551602): RAC-gamma serine/threonine-protein kinase isoform X1 [K04456; EC 2.7.11.1]
- CHUK (129555451): inhibitor of nuclear factor kappa-B kinase subunit alpha isoform X1 [K04467; EC 2.7.11.10]
- CCND1 (129548664): G1/S-specific cyclin-D1 [K04503]
- IFNG (129536468): interferon gamma [K04687]
- STAT3 (129544425): signal transducer and activator of transcription 3 [K04692]
- 129549901: signal transducer and activator of transcription 3-like [K04692]
- IRF9 (129562923): interferon regulatory factor 9 isoform X1 [K04693]
- SOCS3 (129544661): suppressor of cytokine signaling 3 [K04696]
- PIAS1 (129562980): E3 SUMO-protein ligase PIAS1 [K04706; EC 2.3.2.-]
- CFLAR (129537598): CASP8 and FADD-like apoptosis regulator isoform X1 [K04724]
- BID (129537261): BH3-interacting domain death agonist isoform X1 [K04726]
- NFKBIA (129550521): NF-kappa-B inhibitor alpha [K04734]
- RELA (129548767): transcription factor p65 [K04735]
- IFNAR2 (129552638): interferon receptor 2 [K05131]
- TLR3 (129549318): toll-like receptor 3 isoform X1 [K05401]
- TBK1 (129536260): serine/threonine-protein kinase TBK1 isoform X1 [K05410; EC 2.7.11.10]
- IRF3 (129546536): interferon regulatory factor 3 isoform X1 [K05411]
- 129557109: interferon alpha [K05414]
- 129557111: interferon alpha [K05414]
- 129557266: interferon alpha [K05414]
- 129557270: interferon alpha [K05414]
- 129557271: interferon alpha [K05414]
- 129557272: interferon alpha [K05414]
- 129557274: interferon alpha [K05414]
- 129557279: interferon alpha [K05414]
- 129557285: interferon alpha [K05414]
- 129557286: interferon alpha [K05414]
- 129557110: interferon beta [K05415]
- 129557288: interferon beta [K05415]
- 129557307: interferon beta [K05415]
- 129557308: interferon beta [K05415]
- TICAM1 (129558739): TIR domain-containing adapter molecule 1 [K05842]
- CLDN19 (129541676): claudin-19 [K06087]
- CLDN7 (129542666): claudin-7 [K06087]
- CLDN5 (129542744): claudin-5 [K06087]
- CLDN1 (129544460): claudin-1 [K06087]
- CLDN9 (129545072): claudin-9 [K06087]
- CLDN6 (129545073): claudin-6 [K06087]
- CLDN3 (129545132): claudin-3 [K06087]
- CLDN4 (129545619): claudin-4 [K06087]
- CLDN15 (129545656): claudin-15 isoform X1 [K06087]
- CLDN18 (129547313): claudin-18 isoform X1 [K06087]
- CLDN14 (129549108): claudin-14 [K06087]
- CLDN22 (129549215): claudin-22 [K06087]
- 129549216: putative claudin-24 [K06087]
- CLDN23 (129549360): claudin-23 [K06087]
- CLDN17 (129550223): claudin-17 [K06087]
- CLDN16 (129550698): claudin-16 [K06087]
- CLDN12 (129552202): claudin-12 [K06087]
- CLDN8 (129552775): claudin-8 [K06087]
- CLDN25 (129554345): putative claudin-25 [K06087]
- CLDN10 (129556457): claudin-10 [K06087]
- CLDN34 (129557973): claudin-34 [K06087]
- CLDN20 (129561315): claudin-20 [K06087]
- CLDN2 (129564289): claudin-2 [K06087]
- OCLN (129553192): occludin [K06088]
- CD81 (129548642): CD81 antigen [K06508]
- RB1 (129556262): retinoblastoma-associated protein [K06618]
- E2F3 (129543202): transcription factor E2F3 isoform X1 [K06620]
- 129559972: LOW QUALITY PROTEIN: transcription factor E2F3-like [K06620]
- CDKN1A (129543530): cyclin-dependent kinase inhibitor 1 [K06625]
- YWHAE (129541281): 14-3-3 protein epsilon isoform X1 [K06630]
- 129541337: proteasome activator complex subunit 3-like [K06698]
- PSME3 (129544447): proteasome activator complex subunit 3 isoform X1 [K06698]
- IKBKB (129549430): inhibitor of nuclear factor kappa-B kinase subunit beta [K07209; EC 2.7.11.10]
- IKBKG (129564146): NF-kappa-B essential modulator isoform X1 [K07210]
- IKBKE (129551739): inhibitor of nuclear factor kappa-B kinase subunit epsilon isoform X1 [K07211; EC 2.7.11.10]
- PPARA (129537147): peroxisome proliferator-activated receptor alpha isoform X1 [K07294]
- KRAS (129537164): GTPase KRas isoform X1 [K07827]
- NRAS (129541808): GTPase NRas [K07828]
- RXRA (129538974): retinoic acid receptor RXR-alpha isoform X1 [K08524]
- NR1H3 (129554814): oxysterols receptor LXR-alpha isoform X1 [K08536]
- 129536239: cytochrome c [K08738]
- 129538389: cytochrome c [K08738]
- CYCS (129552526): cytochrome c [K08738]
- ARAF (129564326): serine/threonine-protein kinase A-Raf isoform X1 [K08845; EC 2.7.11.1]
- E2F2 (129538357): transcription factor E2F2 isoform X1 [K09389]
- IRF7 (129548601): interferon regulatory factor 7 isoform X1 [K09447]
- JAK1 (129541821): tyrosine-protein kinase JAK1 [K11217; EC 2.7.10.2]
- TYK2 (129558611): non-receptor tyrosine-protein kinase TYK2 isoform X1 [K11219; EC 2.7.10.2]
- STAT1 (129537915): signal transducer and activator of transcription 1-alpha/beta [K11220]
- STAT2 (129537127): signal transducer and activator of transcription 2 [K11221]
- LDLR (129558071): low-density lipoprotein receptor isoform X1 [K12473]
- RIGI (129557515): LOW QUALITY PROTEIN: antiviral innate immune response receptor RIG-I [K12646; EC 5.6.2.6]
- MAVS (129560195): mitochondrial antiviral-signaling protein isoform X1 [K12648]
- CXCL10 (129561974): C-X-C motif chemokine 10 [K12671]
- SCARB1 (129542253): scavenger receptor class B member 1 isoform X1 [K13885]
- BAK1 (129543626): bcl-2 homologous antagonist/killer isoform X1 [K14021]
- IFIT1 (129555559): interferon-induced protein with tetratricopeptide repeats 1 [K14217]
- MX2 (129547978): interferon-induced GTP-binding protein Mx [K14754]
- MX1 (129547986): interferon-induced GTP-binding protein Mx [K14754]
- RSAD2 (129539290): radical S-adenosyl methionine domain-containing protein 2 [K15045]
- EIF2AK2 (129539119): interferon-induced, double-stranded RNA-activated protein kinase isoform X1 [K16195; EC 2.7.11.1]
- 129535078: 14-3-3 protein zeta/delta-like [K16197]
- 129536624: 14-3-3 protein zeta/delta-like [K16197]
- YWHAQ (129539050): 14-3-3 protein theta [K16197]
- 129551009: 14-3-3 protein zeta/delta-like [K16197]
- 129555231: 14-3-3 protein theta-like [K16197]
- YWHAZ (129559874): 14-3-3 protein zeta/delta [K16197]
- YWHAB (129564046): 14-3-3 protein beta/alpha [K16197]
- YWHAH (129542447): 14-3-3 protein eta [K16198]
- YWHAG (129545642): 14-3-3 protein gamma [K16198]
- E2F1 (129562499): transcription factor E2F1 [K17454]

This pathway is Hepatitis C - Moschus berezovskii (Chinese forest musk deer).
KEGG pathway mbez05160
Class: Human Diseases > Infectious disease: viral

Hepatitis C virus (HCV) is a major cause of chronic liver disease. The HCV employ several strategies to perturb host cell immunity. After invasion, HCV RNA genome functions directly as an mRNA in the cytoplasm of the host cell and forms membrane-associated replication complexes along with non-structural proteins. Viral RNA can trigger the RIG-I pathway and interferon production during this process. Translated HCV protein products regulate immune response to inhibit the action of interferon. HCV core and NS5A proteins appear to be the most important molecules with regulatory functions that modulate transcription, cellular proliferation, and apoptosis.
